# BnaA03g40380D targets

Organism: Brassica napus
Source: PlantRegMap
Method: promoter motif matches that lie in conserved elements or pass the FunTFBS conservation filter

Targets with a functional binding site (FunTFBS) (1861):
BnaAnng27360D, BnaA03g59180D, BnaA02g04190D, BnaC01g38640D, BnaA05g28830D, BnaA05g34070D, BnaA09g55200D, BnaC03g49120D, BnaA08g08100D, BnaC04g11540D, BnaC09g13490D, BnaC02g38760D, BnaA02g29820D, BnaC01g41560D, BnaA07g18310D, BnaC04g35070D, BnaC01g41640D, BnaA09g49980D, BnaA01g01810D, BnaC03g09940D, BnaC03g51120D, BnaC01g00610D, BnaA01g25830D, BnaAnng21220D, BnaC03g07120D,
BnaC04g26540D, BnaC05g25940D, BnaC09g37740D, BnaC09g09880D, BnaC06g29780D, BnaC05g47230D, BnaA02g29450D, BnaA01g02180D, BnaA01g20380D, BnaC07g50980D, BnaA10g24870D, BnaC08g40110D, BnaA10g10820D, BnaCnng02430D, BnaA05g33750D, BnaA08g21910D, BnaC03g12100D, BnaAnng37860D, BnaC08g31490D, BnaC05g38040D, BnaC01g33100D, BnaC09g10730D, BnaUnng02050D, BnaA08g31400D, BnaC01g02050D,
BnaA07g19940D, BnaC04g00560D, BnaC02g06360D, BnaA09g49180D, BnaA08g25550D, BnaC01g36440D, BnaA02g30230D, BnaC07g00400D, BnaC06g01480D, BnaC09g06220D, BnaC07g05700D, BnaA02g31190D, BnaC08g25410D, BnaC07g35020D, BnaCnng43800D, BnaC08g43930D, BnaCnng11920D, BnaA04g22120D, BnaA03g51220D, BnaC06g41080D, BnaC05g15320D, BnaC03g01630D, BnaA10g09190D, BnaAnng35200D, BnaC07g07430D,
BnaAnng08870D, BnaC04g50490D, BnaA06g01470D, BnaA05g13700D, BnaA10g24930D, BnaC06g15500D, BnaA07g06450D, BnaCnng53880D, BnaA06g25180D, BnaAnng26260D, BnaC08g44720D, BnaC04g28230D, BnaC04g36820D, BnaC03g02540D, BnaA04g22790D, BnaA04g28970D, BnaA07g31050D, BnaA03g02700D, BnaC05g45290D, BnaCnng31490D, BnaC02g00190D, BnaA09g26520D, BnaC05g49390D, BnaA02g05670D, BnaC03g57660D,
BnaC07g10140D, BnaC06g36330D, BnaA08g03730D, BnaUnng04280D, BnaC05g37640D, BnaA10g10280D, BnaA08g30980D, BnaC09g30160D, BnaA09g56040D, BnaC01g39340D, BnaA02g33540D, BnaC01g04680D, BnaA10g12030D, BnaCnng59960D, BnaC01g11940D, BnaA03g21700D, BnaA06g33880D, BNAA08G26510D, BnaC06g25500D, BnaA05g00380D, BnaA09g05750D, BnaCnng48720D, BnaA06g34730D, BnaA07g16560D, BnaC05g14750D,
BnaA08g19000D, BnaC04g23500D, BnaA04g18170D, BnaC09g49680D, BnaA05g23710D, BnaC06g23080D, BnaA08g16320D, BnaC07g29350D, BnaC09g27710D, BnaC09g42250D, BnaA02g06110D, BnaA03g17290D, BnaC04g45880D, BnaC02g46570D, BnaC05g02950D, BnaAnng24610D, BnaC05g45050D, BnaA02g08240D, BnaC01g42390D, BnaCnng20980D, BnaA10g10550D, BnaC05g43300D, BnaA10g16640D, BnaC03g13300D, BnaA06g28480D,
BnaC03g65270D, BnaA05g16990D, BnaA06g28830D, BnaA01g19970D, BnaAnng12830D, BnaC07g44390D, BnaA05g09620D, BnaC06g26360D, BnaA09g34520D, BnaC07g46170D, BnaC04g19020D, BnaC06g29980D, BnaA05g22660D, BnaAnng07280D, BnaA02g08920D, BnaC08g49240D, BnaA08g11020D, BnaC09g09610D, BnaCnng23070D, BnaA06g36000D, BnaA09g43440D, BnaA10g23750D, BnaC09g18720D, BnaC03g36270D, BnaC04g51460D,
BnaA03g23950D, BnaC05g15330D, BnaC07g39160D, BnaA07g28210D, BnaC02g30900D, BnaC02g01110D, BnaA06g35640D, BnaC06g35710D, BnaC03g08910D, BnaA07g12010D, BnaC06g29790D, BnaA05g02840D, BnaC06g07910D, BnaAnng12440D, BNAA05G35110D, BnaC03g28490D, BnaC05g01830D, BNAC03G07800D, BnaC03g73990D, BnaC03g03780D, BnaA10g16310D, BnaC07g16890D, BnaC03g74590D, BnaA03g45250D, BnaA01g22850D,
BnaA05g18040D, BnaA03g06770D, BnaA04g09480D, BnaA06g09380D, BnaA02g02930D, BnaC08g05280D, BnaA09g22610D, BnaC03g06500D, BNAC07G33240D, BnaA03g11090D, BnaA02g25950D, BnaA02g04840D, BnaC01g34330D, BnaA05g08180D, BnaA10g23260D, BnaCnng30770D, BnaC07g39020D, BnaA04g21350D, BnaAnng16460D, BnaA02g20440D, BnaC01g26150D, BNAC09G50690D, BnaA09g01630D, BnaA07g31830D, BnaC02g05870D,
BnaC06g05480D, BnaCnng40150D, BnaC04g50350D, BnaA06g32510D, BnaC03g22870D, BnaA09g09010D, BnaC08g19110D, BNAC08G40100D, BnaA07g04010D, BnaC04g50940D, BnaC01g10970D, BnaC06g28400D, BnaC03g09060D, BnaC03g07200D, BnaC03g55680D, BnaC04g21160D, BnaA07g20920D, BnaCnng00660D, BnaC08g04050D, BnaC02g48820D, BnaC01g22200D, BnaA03g16430D, BnaC05g48240D, BnaC06g18240D, BnaA09g35000D,
BnaC03g21860D, BNAA01G05730D, BnaA08g15750D, BnaC06g35970D, BnaA03g13010D, BnaA07g24360D, BnaA01g33310D, BnaAnng13410D, BnaA01g33520D, BnaA08g21810D, BnaA04g27120D, BnaA06g34630D, BnaA05g23830D, BnaC01g24790D, BnaC04g45690D, BnaA03g24860D, BnaA08g11610D, BnaAnng40200D, BnaC08g20790D, BnaA10g27950D, BnaA03g04120D, BnaA09g54880D, BnaAnng16350D, BnaA02g01350D, BnaA05g25320D,
BnaUnng04290D, BnaA10g26900D, BnaA09g35570D, BnaA08g30790D, BnaC02g08920D, BnaC05g10710D, BnaC08g32820D, BnaC04g30720D, BnaA05g26950D, BnaC09g52050D, BnaC02g33880D, BnaCnng03570D, BnaA10g25180D, BnaAnng23450D, BnaC09g07590D, BnaCnng18330D, BnaC09g34300D, BnaA05g27650D, BnaA04g11910D, BnaC04g38030D, BnaA07g11190D, BnaA03g13280D, BnaC06g11150D, BnaC03g14120D, BnaC01g40380D,
BnaCnng10040D, BnaC05g49480D, BnaC03g76950D, BnaC08g44870D, BnaC04g49500D, BnaC03g09030D, BnaA06g03230D, BnaC01g36040D, BnaA01g00810D, BnaA10g03880D, BnaC05g06150D, BnaC04g28730D, BnaC03g08900D, BnaC09g17380D, BnaA08g31490D, BNAC04G49110D, BnaC05g39920D, BnaC09g01430D, BnaA03g09590D, BnaA07g32410D, BnaA01g34440D, BnaA03g54920D, BnaA04g22350D, BnaA05g19320D, BnaC07g37460D,
BnaC03g73230D, BnaA07g20930D, BNAC06G18900D, BnaC02g03690D, BnaC06g09290D, BnaA01g32780D, BnaC02g26690D, BnaC09g22310D, BnaC06g24710D, BnaC07g30730D, BnaA10g27470D, BnaC05g10220D, BnaAnng12110D, BnaC03g66050D, BnaCnng77060D, BnaC09g05680D, BnaC08g31590D, BnaC05g39630D, BnaCnng66320D, BNAC03G31450D, BnaC07g29250D, BnaC02g26540D, BnaC07g07620D, BnaC06g38440D, BnaA07g23240D,
BnaA07g36140D, BnaC05g21920D, BnaC06g14230D, BnaA05g01670D, BnaA08g22970D, BnaA04g22840D, BnaA03g50040D, BnaC05g46550D, BnaAnng31310D, BnaA06g11550D, BnaC06g28250D, BnaA09g31700D, BnaA09g29940D, BnaA07g22280D, BnaA10g14040D, BnaC05g34270D, BnaC07g03140D, BnaC03g57460D, BnaC07g13810D, BnaC07g06500D, BnaC07g45590D, BnaC09g38350D, BnaC02g22230D, BnaC03g02880D, BnaAnng33100D,
BnaC05g44930D, BnaC04g17190D, BnaC04g17710D, BnaC09g38770D, BnaA03g24680D, BnaA06g17650D, BNAC03G49810D, BnaC08g03400D, BnaCnng57210D, BnaC07g30790D, BnaA10g27050D, BnaC08g07710D, BnaC08g44740D, BNAC03G16100D, BnaA03g01260D, BnaA03g52650D, BnaC05g03320D, BnaCnng46770D, BnaCnng22600D, BnaA06g29110D, BnaC09g05350D, BNAC05G45890D, BnaC05g14500D, BnaA06g06560D, BnaA09g12750D,
BNAC05G02940D, BnaA10g20370D, BnaC05g42660D, BnaC03g41290D, BnaC03g06210D, BnaC02g42730D, BnaCnng05520D, BnaA04g03520D, BnaA07g14100D, BnaA02g10830D, BnaAnng37020D, BnaC03g36340D, BnaC05g08340D, BnaA09g06690D, BnaA08g19240D, BnaA03g28530D, BnaA09g40380D, BnaC06g41790D, BnaA03g09800D, BnaAnng00840D, BnaCnng03080D, BnaA06g13910D, BnaA04g07930D, BnaC05g17280D, BnaA03g00660D,
BnaC03g42240D, BnaCnng64450D, BnaC05g39110D, BnaC06g31170D, BnaC09g37230D, BnaA07g22050D, BnaC08g28560D, BnaC09g45090D, BnaA07g31960D, BnaA09g25910D, BnaA09g56060D, BnaC06g05410D, BnaC04g03800D, BnaA03g12400D, BnaC03g55320D, BnaC07g16900D, BnaC02g38170D, BnaC04g27740D, BnaC08g26670D, BnaC04g28130D, BnaC03g23560D, BnaA09g02270D, BnaA01g25840D, BnaC08g45690D, BnaA07g20790D,
BnaC09g44690D, BnaCnng07750D, BnaC02g09050D, BnaA01g21860D, BnaC09g52430D, BnaAnng07290D, BnaC03g21230D, BnaC07g23740D, BnaC03g50950D, BnaA09g44710D, BnaA10g17320D, BnaA09g05460D, BnaA02g33000D, BnaAnng25410D, BnaA07g28110D, BnaCnng25900D, BnaA09g54920D, BnaA07g36160D, BnaC08g20780D, BnaC05g15570D, BnaA03g12250D, BnaC06g28090D, BnaC03g14430D, BnaCnng76350D, BnaA08g25490D,
BnaA02g01570D, BnaC07g14910D, BnaA07g23820D, BnaC03g12300D, BnaC06g29180D, BnaA06g10810D, BnaA03g41550D, BnaC09g25170D, BnaC08g35140D, BnaAnng11150D, BnaC05g42040D, BnaC04g05690D, BnaCnng48390D, BnaC02g26590D, BnaA09g27910D, BnaA09g06070D, BnaA10g07100D, BnaA07g19630D, BnaC06g12630D, BnaA06g16180D, BnaC04g31270D, BnaA05g01520D, BnaC05g43240D, BnaA07g38100D, BnaC03g24920D,
BnaC07g03370D, BnaA01g06590D, BnaC08g07950D, BnaC08g37830D, BnaC09g39150D, BnaC01g07910D, BnaA02g03260D, BnaC03g40780D, BnaA03g47490D, BnaC03g02360D, BnaC04g04150D, BnaAnng29420D, BnaC03g37060D, BnaC05g10140D, BnaAnng14310D, BnaA05g25840D, BnaC06g39750D, BnaC06g25340D, BnaA02g06340D, BnaC09g21970D, BnaCnng59400D, BnaA10g03890D, BnaC07g13720D, BnaC06g26350D, BnaC03g08670D,
BnaA04g13080D, BnaC06g16710D, BnaCnng50980D, BnaC09g42660D, BnaAnng39600D, BnaAnng39330D, BnaA10g21130D, BnaC03g58510D, BnaA01g27350D, BnaAnng12660D, BnaA09g07100D, BnaA08g14390D, BnaC08g14570D, BnaC02g04660D, BnaA07g19660D, BnaA10g25170D, BnaAnng28190D, BnaC05g42120D, BnaCnng09640D, BnaC03g10020D, BnaC05g31260D, BnaA01g32110D, BnaA07g05130D, BnaA10g26530D, BnaA02g21210D,
BnaC06g16300D, BnaC04g47590D, BnaA10g29240D, BNAC09G43730D, BnaA09g16290D, BnaC03g35050D, BnaC05g12320D, BnaC06g07300D, BNAA03G55330D, BnaA06g27100D, BnaA07g22610D, BnaCnng10670D, BnaC02g26640D, BnaC07g41750D, BnaCnng34610D, BnaCnng17460D, BnaA06g25010D, BnaC03g14550D, BnaC05g39940D, BnaA02g03120D, BnaA01g35480D, BnaC03g28670D, BnaC09g04170D, BnaC08g13470D, BnaA05g34680D,
BnaA02g30430D, BnaA06g15260D, BnaC04g35630D, BnaA06g11720D, BnaC05g43310D, BnaC07g29850D, BnaC09g30250D, BnaA10g21890D, BnaA10g14860D, BnaA06g35650D, BnaA05g35240D, BnaA07g20520D, BnaA08g30810D, BnaC09g54770D, BnaA04g26300D, BnaC04g09260D, BnaA09g11930D, BnaC02g45720D, BnaA01g15170D, BnaC06g40410D, BnaC06g07890D, BnaCnng70000D, BnaC06g12420D, BnaC04g51970D, BnaA08g04140D,
BnaC03g54690D, BnaC05g08330D, BnaA05g33360D, BnaA03g03630D, BnaA04g24570D, BnaAnng16960D, BNAC09G36810D, BnaC09g06310D, BnaA02g26230D, BnaA01g21130D, BnaC07g32980D, BnaC03g40500D, BnaC03g03630D, BnaA08g16640D, BnaAnng16570D, BnaA02g05110D, BnaA02g26270D, BnaC05g47120D, BnaAnng19810D, BnaA06g17970D, BnaA03g40320D, BnaA04g10970D, BnaA06g28280D, BnaA10g27000D, BnaC08g17020D,
BnaA01g18890D, BnaC05g50860D, BnaA01g17960D, BnaA08g16270D, BnaC01g09020D, BnaC02g23600D, BnaC09g47840D, BnaC08g34950D, BnaC09g05240D, BnaC03g28660D, BnaA06g16680D, BnaA03g27370D, BnaA02g28470D, BnaC09g27880D, BnaAnng05730D, BnaA01g01920D, BnaC03g06840D, BnaC03g05710D, BnaC09g08320D, BnaC04g39660D, BnaC07g03150D, BnaC01g01840D, BnaC06g28310D, BnaC08g29850D, BnaC08g39970D,
BnaA07g13260D, BnaC05g32810D, BnaC02g12860D, BnaCnng72710D, BnaC03g33040D, BnaC05g30450D, BnaA09g06700D, BnaC03g40510D, BnaC03g09580D, BnaCnng42240D, BnaA08g16260D, BnaC02g32870D, BnaCnng31980D, BnaC08g37740D, BnaCnng20950D, BnaC04g12380D, BnaA05g25850D, BnaC01g36430D, BnaCnng76840D, BnaC05g46520D, BnaC03g10200D, BnaA03g50800D, BnaCnng55240D, BnaC03g48110D, BnaA09g24270D,
BnaA05g30490D, BnaA10g19240D, BnaC07g43050D, BnaC09g29420D, BnaA05g27190D, BnaA03g30420D, BnaA08g13900D, BnaC01g07660D, BnaA06g34100D, BnaA03g05800D, BnaC01g01260D, BnaA10g16300D, BnaC03g38340D, BnaC03g59930D, BnaAnng14000D, BnaC06g06640D, BnaC06g42550D, BnaA10g21070D, BnaA02g04580D, BnaA03g29670D, BnaC08g06700D, BnaA02g23590D, BnaA05g00550D, BnaA03g17850D, BnaC07g27850D,
BnaC04g04830D, BnaA05g07120D, BnaC03g24600D, BnaC03g67460D, BnaA03g40120D, BnaA10g09870D, BnaA09g47900D, BnaA05g36200D, BnaA02g16450D, BnaA03g24240D, BnaA03g36030D, BnaCnng32500D, BnaA04g12620D, BnaA10g25610D, BnaC09g24090D, BnaC04g49900D, BnaA04g08930D, BnaC03g48560D, BnaC07g44380D, BnaC05g16810D, BnaC06g20910D, BnaC03g28810D, BnaC03g55510D, BnaC05g35520D, BnaA03g55790D,
BnaAnng01630D, BnaC02g31780D, BnaC04g00890D, BnaC06g20320D, BnaA07g35230D, BnaA05g08120D, BnaA04g07390D, BnaA07g16580D, BnaC09g31390D, BnaC03g70860D, BnaA06g16170D, BnaC01g25580D, BnaC04g52130D, BnaA09g00580D, BnaA06g08760D, BnaA09g34480D, BnaA03g10610D, BnaC05g28470D, BnaA04g26460D, BnaCnng63290D, BnaA08g06600D, BnaC04g38760D, BnaC05g44210D, BnaC04g56160D, BnaA06g36860D,
BnaA06g05090D, BnaA10g19720D, BnaA05g05360D, BnaA02g06330D, BnaA10g14460D, BnaA03g09740D, BnaC05g29220D, BNACNNG33190D, BnaA09g02000D, BnaC05g15810D, BnaC08g24050D, BnaC09g21730D, BnaA03g23720D, BnaC09g34420D, BnaC09g50590D, BnaC05g04730D, BnaA02g03070D, BnaC08g46920D, BnaC02g15050D, BnaC06g07770D, BnaCnng28410D, BnaA03g49710D, BnaC01g06410D, BnaCnng58040D, BnaA01g16960D,
BnaA05g21220D, BnaA06g30590D, BnaC09g17930D, BnaA05g33480D, BnaCnng35230D, BnaC06g43110D, BnaC03g15050D, BnaA09g45000D, BnaC06g05200D, BnaC02g47050D, BnaA02g06610D, BnaC02g07930D, BnaA05g02480D, BnaCnng60730D, BnaC08g46570D, BnaA02g19940D, BnaC03g57440D, BnaC04g27910D, BnaA01g07360D, BnaA08g09120D, BnaA03g56070D, BnaC03g10340D, BnaA08g09530D, BnaA10g21240D, BnaA09g42220D,
BnaC09g22920D, BnaA06g27880D, BnaCnng52070D, BnaA05g01570D, BnaC07g22060D, BnaA03g26200D, BnaC05g48310D, BnaA06g00130D, BnaCnng61520D, BnaC08g33410D, BnaC07g39750D, BnaC01g17490D, BnaA03g58160D, BnaA09g08490D, BnaC05g11210D, BnaA04g25830D, BnaAnng38780D, BNACNNG01470D, BnaC05g18680D, BnaA09g02400D, BnaA02g31010D, BnaC05g25390D, BnaA01g32290D, BnaA05g36370D, BnaCnng64470D,
BnaA09g53310D, BnaC07g26180D, BnaC04g47540D, BnaA05g29600D, BnaC02g07700D, BNAC08G45960D, BnaC07g41710D, BnaA07g22690D, BNAC09G33700D, BnaC06g32710D, BnaAnng16280D, BnaC09g39670D, BnaC08g38480D, BnaCnng03200D, BNAC03G77880D, BnaA07g35480D, BnaA03g52660D, BnaC03g50810D, BnaC09g45440D, BnaC01g43120D, BnaC07g08600D, BnaCnng41920D, BnaC05g29840D, BnaA01g25030D, BnaC05g08750D,
BnaA01g12560D, BNAC01G21240D, BnaC04g16810D, BnaA07g32830D, BnaA06g07920D, BnaA03g33470D, BnaC07g11450D, BnaA04g17630D, BnaAnng12260D, BnaC01g28610D, BnaCnng31900D, BnaC08g12820D, BnaC01g06380D, BnaC06g01650D, BnaCnng00010D, BnaA10g06670D, BnaC08g07210D, BnaA08g15770D, BnaC05g13560D, BnaCnng02130D, BnaA07g36310D, BnaC04g51910D, BnaC03g77220D, BnaC07g00340D, BnaA04g28760D,
BnaC07g32970D, BnaC01g17900D, BnaA05g21800D, BnaA08g27220D, BnaC03g65880D, BnaA05g30830D, BnaA05g08240D, BnaC05g51430D, BnaCnng49640D, BnaC04g21190D, BnaC04g53350D, BnaA06g38260D, BnaC01g40800D, BnaC05g13710D, BnaCnng51910D, BnaC06g27950D, BnaC05g45830D, BnaC08g13330D, BnaC04g44920D, BnaA01g31160D, BnaAnng06610D, BnaA10g24880D, BnaC09g30490D, BnaA07g23860D, BnaA10g14970D,
BnaA07g16150D, BnaA07g19650D, BnaA05g26360D, BnaC03g36510D, BnaA04g25610D, BnaC03g48450D, BnaC09g04390D, BnaCnng03320D, BnaC02g26610D, BnaA06g07760D, BnaA01g28930D, BnaA05g21310D, BnaC08g49270D, BnaA04g23710D, BnaC03g29900D, BnaA10g26920D, BnaA05g34600D, BnaA06g00730D, BnaA04g11920D, BnaC03g61180D, BnaC05g52220D, BnaC07g31680D, BnaC07g48450D, BnaA08g02200D, BnaC04g20690D,
BnaC08g45410D, BnaA03g20210D, BnaC07g02730D, BnaC09g45180D, BnaC06g34220D, BnaA03g17990D, BnaA08g23510D, BnaA03g49360D, BnaCnng52800D, BnaA06g14430D, BnaA03g35410D, BnaC07g03360D, BnaA06g25040D, BnaUnng00740D, BnaA07g36320D, BnaC08g06380D, BnaA03g31960D, BnaA08g05200D, BnaC02g43570D, BnaA04g23750D, BnaC03g27970D, BnaA06g04170D, BnaC03g00660D, BnaC04g14990D, BnaAnng12650D,
BnaAnng17850D, BnaC09g31440D, BnaCnng08000D, BnaC01g26140D, BNAC01G41970D, BnaC05g04460D, BnaC06g12380D, BnaC02g14110D, BnaC04g20090D, BnaAnng08510D, BnaC02g01080D, BnaC01g18350D, BnaA03g34440D, BnaA09g45330D, BnaA01g26750D, BnaC04g00920D, BnaA03g07560D, BnaC02g32100D, BnaC01g21850D, BnaA02g18280D, BnaC03g38840D, BnaC05g16890D, BnaA01g04840D, BnaC09g21550D, BnaC09g07020D,
BnaC02g26670D, BnaA06g38280D, BnaA10g03350D, BnaA03g20220D, BnaC08g28650D, BnaCnng75930D, BnaA03g55920D, BnaA05g34970D, BNAA09G54510D, BnaA06g25710D, BnaUnng03160D, BnaA03g05880D, BnaA03g18340D, BnaCnng40350D, BnaCnng75990D, BnaA10g23220D, BnaC04g04700D, BnaC02g12910D, BNAC05G34980D, BnaC08g23750D, BnaA01g20770D, BnaC08g39140D, BnaA06g03910D, BnaC02g26570D, BnaA01g25060D,
BnaA01g26780D, BnaC04g36250D, BnaC09g14590D, BnaA08g10290D, BnaA03g12630D, BnaA08g11190D, BnaA03g51460D, BnaC05g02470D, BnaC03g10010D, BnaC03g01480D, BnaC03g71580D, BnaC06g18890D, BnaAnng24320D, BnaC01g38590D, BnaA07g35240D, BnaC08g18230D, BnaA01g37340D, BnaC05g01520D, BnaCnng13970D, BnaC07g15130D, BnaC06g18910D, BnaCnng24510D, BnaC02g43770D, BnaA06g00290D, BnaCnng51520D,
BnaA03g20560D, BnaC04g50360D, BnaA10g02980D, BnaA10g12260D, BnaC04g10060D, BnaC08g26510D, BnaC01g30070D, BnaC04g29180D, BnaA03g39760D, BnaC07g44660D, BnaA10g21060D, BnaC03g73820D, BnaCnng66250D, BnaC09g46690D, BnaC02g16910D, BnaA03g51880D, BnaA03g34280D, BnaA10g25650D, BnaC02g11380D, BnaA05g33760D, BnaA06g17460D, BnaA10g07130D, BnaA04g06670D, BnaA04g18800D, BnaA08g15970D,
BnaC02g09420D, BnaA07g17300D, BnaC05g10070D, BnaC02g07670D, BnaC03g67450D, BnaCnng10610D, BnaC02g46190D, BnaA03g03680D, BnaC07g45190D, BnaA01g03380D, BnaC09g33560D, BnaA01g31790D, BnaC03g63090D, BnaC01g28170D, BnaA09g40160D, BnaC06g39050D, BnaC06g02480D, BnaCnng74560D, BnaA08g19560D, BnaC07g39740D, BnaC08g14680D, BnaC06g11880D, BnaC09g49790D, BnaA10g22170D, BnaA04g02330D,
BnaC03g63100D, BnaA05g16980D, BnaC07g22050D, BnaA09g53690D, BnaC06g26470D, BnaA03g60250D, BnaC04g42720D, BnaC05g16610D, BnaC06g34750D, BnaC07g27860D, BnaC05g49020D, BnaC02g15020D, BnaC05g15580D, BnaC05g16010D, BnaC04g23270D, BNACNNG41560D, BnaC03g03790D, BnaA10g12880D, BnaA09g44990D, BnaA01g25910D, BnaC04g05100D, BnaC02g26580D, BnaC06g42370D, BnaC03g05180D, BnaC07g39630D,
BnaC03g09780D, BnaC09g09790D, BnaC07g31280D, BnaA05g06050D, BnaC02g39790D, BnaA01g10770D, BNAC02G27250D, BnaC04g27570D, BnaA02g21460D, BnaC05g50130D, BnaC05g47210D, BnaC03g68660D, BnaC02g11950D, BnaA01g31510D, BnaA03g55320D, BnaC06g01170D, BnaC04g32980D, BnaC03g70850D, BnaC02g10160D, BnaC03g66000D, BnaC06g30610D, BnaA06g04150D, BnaCnng70760D, BnaA09g44420D, BnaC01g38370D,
BnaA02g02410D, BNAA05G13480D, BnaA05g13520D, BnaA10g22900D, BnaAnng04840D, BnaC04g37930D, BnaA06g24990D, BnaC01g36000D, BnaA02g12170D, BnaCnng18380D, BnaA05g01930D, BnaCnng03210D, BnaA06g28690D, BnaC05g46170D, BnaC09g52590D, BnaA03g34290D, BnaA01g33290D, BnaA06g16600D, BnaCnng16180D, BnaA05g06300D, BnaA03g21950D, BnaC03g19840D, BnaC07g29440D, BnaC04g00930D, BnaA09g02960D,
BnaAnng15080D, BnaA03g18200D, BnaA07g27710D, BnaCnng35870D, BnaC09g02920D, BnaC02g26600D, BnaC09g19800D, BnaC07g10710D, BnaC01g13490D, BnaA07g07990D, BnaC04g46230D, BnaA03g36040D, BnaA08g19970D, BnaC06g35290D, BnaC02g26650D, BnaC05g18230D, BnaC02g12850D, BnaAnng29510D, BNAC06G27480D, BnaA01g05590D, BnaA06g22310D, BnaA02g07180D, BnaA07g25870D, BnaCnng06350D, BnaA02g26510D,
BnaCnng05390D, BnaA03g04900D, BnaA10g26650D, BnaC03g33790D, BnaA08g31230D, BnaA03g01850D, BnaC08g10700D, BnaC03g23660D, BnaA09g31490D, BnaA09g36870D, BnaA09g28350D, BnaC03g13860D, BnaCnng03810D, BnaC02g26630D, BnaA03g40770D, BnaC09g52600D, BnaC01g29070D, BnaC03g06620D, BnaAnng05120D, BnaA10g15380D, BnaC05g40140D, BnaA06g13900D, BnaA04g11190D, BnaA10g02130D, BnaA03g34020D,
BnaAnng39670D, BnaC07g40180D, BnaA04g02750D, BnaC08g37750D, BnaA02g11500D, BnaA10g03070D, BnaC03g58260D, BnaC05g19060D, BnaA01g19210D, BnaC05g45680D, BnaA05g32470D, BnaC06g10710D, BnaA09g09350D, BnaA10g12040D, BnaC02g17540D, BnaA07g27020D, BnaA09g56400D, BnaC02g23260D, BnaA06g02870D, BnaA06g31570D, BnaC02g09040D, BnaC01g32850D, BnaA09g04560D, BnaC07g02740D, BnaA02g34050D,
BnaCnng15880D, BnaC05g18810D, BnaCnng12740D, BnaCnng71040D, BnaC05g23820D, BnaC09g47830D, BnaCnng64710D, BnaA09g13690D, BnaC05g33830D, BnaA02g10090D, BnaC03g04920D, BnaA03g34810D, BnaC03g68490D, BnaCnng03970D, BnaC05g33800D, BnaC05g49030D, BnaA09g12410D, BnaAnng20290D, BnaC09g29340D, BnaA03g31900D, BnaA02g15400D, BnaC08g16260D, BnaA02g32880D, BnaA08g12630D, BnaC05g48930D,
BNAA06G24050D, BnaA09g06410D, BnaCnng34680D, BnaC02g39470D, BnaA06g35020D, BnaA09g02280D, BnaC04g43010D, BNACNNG24830D, BnaC07g36220D, BnaCnng35050D, BnaA07g09190D, BnaC09g34310D, BnaC04g06100D, BnaA06g19130D, BNACNNG01430D, BnaA09g16930D, BnaA01g09810D, BnaA01g04990D, BnaC08g31350D, BnaC04g45130D, BnaCnng08540D, BnaC02g08310D, BnaA05g14500D, BnaC05g15690D, BnaC05g15520D,
BnaA01g02920D, BnaC08g31570D, BnaA07g10960D, BnaC07g39990D, BnaAnng14820D, BNAA05G26800D, BnaA02g04500D, BnaA06g08640D, BnaC07g50200D, BnaA01g24850D, BnaC09g41200D, BnaA05g00790D, BnaA01g02470D, BnaA05g12200D, BnaC07g03460D, BnaA08g28680D, BnaA02g28160D, BnaA05g33350D, BnaC09g46090D, BnaA09g49550D, BnaA04g12610D, BNAC09G45170D, BnaA03g14650D, BnaA06g12630D, BnaC03g66070D,
BnaAnng34850D, BnaC06g33200D, BnaAnng16560D, BnaC04g04270D, BnaCnng09450D, BnaA09g44350D, BnaC01g20060D, BnaA05g05420D, BnaAnng39680D, BnaA06g02160D, BnaA03g47930D, BnaA04g25600D, BnaC02g00880D, BnaCnng64530D, BnaA08g18050D, BnaC06g31470D, BnaC07g12090D, BnaC08g28670D, BnaUnng01930D, BnaC05g44640D, BnaA01g02440D, BnaC09g24620D, BnaC08g01170D, BnaA04g03970D, BnaA03g41770D,
BnaA06g27560D, BnaCnng39070D, BnaA03g27280D, BnaC05g40560D, BnaC03g01880D, BnaA05g26520D, BnaC05g42650D, BnaA09g27220D, BnaC03g68650D, BnaA03g16530D, BnaCnng47960D, BnaC03g00670D, BnaA09g34790D, BnaC05g25930D, BnaA09g06140D, BnaC03g33120D, BnaA03g18310D, BnaC04g31700D, BnaA03g17980D, BnaA04g23160D, BnaA08g27510D, BnaA08g16710D, BnaC06g18410D, BnaA10g03080D, BnaC07g49100D,
BnaC08g24870D, BnaA09g52430D, BnaA09g53680D, BnaUnng00680D, BnaA10g15980D, BnaCnng76110D, BnaC04g00430D, BnaA02g10490D, BnaC03g31790D, BNAA08G31220D, BnaA09g29210D, BnaC01g02940D, BnaUnng04530D, BnaA03g10210D, BnaA01g30500D, BnaC07g06700D, BnaA09g47890D, BnaA05g13690D, BnaC01g33860D, BnaA05g32950D, BnaAnng03690D, BnaC02g36570D, BnaC06g29480D, BnaC02g22690D, BnaC04g41960D,
BnaA06g40230D, BnaA08g22590D, BnaC09g50650D, BnaC03g09070D, BnaA03g31340D, BnaA01g02800D, BnaA07g10550D, BnaA01g03050D, BnaC05g44850D, BnaA03g02730D, BnaA08g26500D, BnaC03g21390D, BnaC06g27700D, BnaCnng65860D, BnaA01g30580D, BnaA06g05070D, BnaA06g06040D, BnaC01g25410D, BnaA06g13970D, BnaA02g33920D, BnaA04g12390D, BnaCnng68590D, BnaC03g49090D, BnaAnng36180D, BnaA10g16510D,
BnaC04g06210D, BnaA03g07140D, BnaA09g07510D, BNAA06G01310D, BnaC04g47530D, BnaA09g22530D, BnaA06g05560D, BnaC08g22570D, BnaC04g27720D, BnaA03g28090D, BnaC02g14750D, BnaA07g26320D, BnaA06g12310D, BnaC02g26680D, BnaA07g11840D, BnaA03g34960D, BnaA04g07940D, BnaCnng36360D, BnaA02g35830D, BnaA06g36840D, BnaC01g02360D, BnaC04g02200D, BnaCnng23560D, BnaC01g32030D, BnaC03g06220D,
BnaC09g06810D, BnaC07g28480D, BnaC03g19510D, BnaA03g47500D, BnaA10g29190D, BnaC06g17800D, BNAA09G34890D, BnaC02g09630D, BnaA03g18540D, BnaA10g02330D, BNACNNG38380D, BnaAnng28140D, BnaCnng48170D, BnaA03g40760D, BnaC09g52980D, BnaA06g01900D, BnaC03g06360D, BnaC01g03730D, BnaA09g30250D, BnaA02g23620D, BnaC06g09460D, BnaC04g50760D, BnaA10g23620D, BnaCnng02920D, BnaA02g34700D,
BnaC03g04330D, BnaA09g02560D, BnaAnng38920D, BnaC03g04680D, BnaA04g12400D, BnaC04g19970D, BnaA08g28690D, BnaA07g08800D, BnaA09g05700D, BnaCnng54190D, BnaA01g15390D, BnaCnng18450D, BnaA06g06660D, BnaA06g26190D, BnaA08g15360D, BnaC09g08330D, BnaAnng17840D, BnaC09g42800D, BnaA08g23520D, BnaA01g20610D, BnaC03g06370D, BnaA03g58170D, BnaC07g41410D, BnaC07g37530D, BnaC02g12800D,
BnaCnng52650D, BnaA06g28820D, BnaC03g20320D, BnaA08g08350D, BnaC01g10160D, BnaC09g06580D, BnaA04g05680D, BnaC03g49180D, BnaC03g54080D, BnaC09g07250D, BnaC03g57320D, BnaC09g19590D, BnaA03g47710D, BnaA08g16940D, BnaC06g32420D, BnaC02g26550D, BnaA10g01940D, BnaA07g12710D, BnaA02g00180D, BnaC05g45670D, BnaA02g15350D, BnaAnng11490D, BnaC08g32390D, BnaA04g26730D, BnaCnng18390D,
BnaA05g36900D, BnaC07g48790D, BnaA01g07350D, BnaAnng01690D, BnaC03g35430D, BnaA02g28460D, BnaA06g00460D, BnaUnng04450D, BnaC01g22520D, BnaC07g19830D, BnaCnng25490D, BnaA10g20670D, BnaA09g51560D, BnaC08g14580D, BnaA03g31700D, BnaC01g29740D, BnaC04g56860D, BnaC06g03650D, BnaC02g27240D, BnaC09g52750D, BnaA03g41900D, BnaA09g23460D, BnaC03g48800D, BnaA02g14770D, BnaC08g17030D,
BnaA01g26640D, BnaAnng16380D, BnaC03g24140D, BnaA05g27420D, BnaC05g02230D, BnaA03g02930D, BnaC09g04380D, BnaA09g20570D, BnaCnng18840D, BnaA07g01230D, BnaA05g32460D, BnaAnng29430D, BnaC05g19860D, BnaC09g53610D, BnaC01g07650D, BnaA03g30570D, BnaC01g25200D, BnaC07g41400D, BnaC03g56080D, BnaA08g12110D, BnaC04g50790D, BnaAnng20140D, BnaA07g01500D, BnaCnng00140D, BnaC05g24640D,
BnaC03g19870D, BnaC09g43720D, BnaC04g18860D, BnaC03g41520D, BnaA10g02730D, BnaA01g20350D, BnaC03g50340D, BnaA09g50930D, BnaC09g04010D, BnaCnng39920D, BnaC03g35460D, BnaA03g28670D, BnaC06g12710D, BnaA08g19870D, BnaCnng56500D, BnaAnng38690D, BnaCnng39990D, BnaC06g02620D, BnaA09g19980D, BnaC01g34810D, BnaC03g48580D, BnaA08g29940D, BnaC09g16200D, BnaC07g05020D, BnaC03g19810D,
BnaA07g04610D, BnaA03g29810D, BnaCnng28500D, BnaA03g26840D, BnaC05g44670D, BnaC01g18280D, BnaC03g40930D, BnaCnng66390D, BnaC05g41580D, BnaAnng37560D, BnaC03g21730D, BnaC08g25930D, BnaC05g29830D, BnaC01g34160D, BnaC02g01600D, BnaC02g19810D, BnaC02g26620D, BnaC09g33570D, BnaA04g24240D, BnaA03g13490D, BnaC08g09970D, BnaA05g31140D, BnaA05g32350D, BnaC08g42320D, BnaC07g08640D,
BnaCnng05410D, BnaA02g14180D, BnaA01g13670D, BnaC07g47320D, BnaAnng37120D, BNAA04G00480D, BnaC03g38350D, BnaC09g33690D, BnaC05g28700D, BnaA07g29860D, BnaC04g48410D, BnaC05g10970D, BnaA07g04230D, BnaC06g22470D, BnaC06g17240D, BnaA01g15450D, BnaC04g07340D, BNAA08G02240D, BnaA09g34800D, BnaC04g28400D, BnaC03g66110D, BnaA10g21830D, BnaA06g11020D, BnaA06g15920D, BNAA06G21620D,
BnaCnng59220D, BnaCnng06230D, BnaAnng08530D, BnaC02g22620D, BnaA06g36940D, BnaA03g30560D, BnaC03g74570D, BnaC03g15030D, BnaC01g12300D, BnaC03g32280D, BnaC03g36360D, BnaC09g39370D, BnaAnng27060D, BnaC01g11510D, BnaA07g36200D, BnaA06g30270D, BnaC05g09650D, BnaC04g42240D, BnaC05g01920D, BnaC04g49360D, BnaA10g02460D, BnaA01g30290D, BnaC03g67900D, BnaC03g71230D, BnaA02g28850D,
BnaA09g16970D, BnaA04g22800D, BnaC07g31690D, BnaC03g10810D, BnaC06g07550D, BnaA06g29590D, BnaA05g26060D, BnaC08g24710D, BnaC08g32350D, BnaCnng74670D, BnaA08g11780D, BnaC03g18640D, BnaA09g47800D, BnaC06g32700D, BnaA03g13290D, BnaC02g20840D, BnaA06g39380D, BnaCnng08120D, BnaA10g21350D, BnaA01g30410D, BnaA07g18350D, BnaA04g13490D, BnaA07g05140D, BnaC08g15580D, BnaA05g10860D,
BnaC08g21090D, BnaA07g36900D, BnaC03g25600D, BnaA03g01870D, BnaCnng00280D, BnaCnng24550D, BnaC01g17150D, BnaC06g10300D, BnaC02g37900D, BnaA03g04370D, BnaA02g05540D, BnaA10g06440D, BnaA04g01910D, BnaA08g13270D, BnaC07g12080D, BnaAnng04670D, BnaA09g56290D, BnaC01g16700D, BnaC07g01770D, BnaA03g17740D, BnaA01g08490D, BnaA01g04530D, BnaC01g22330D, BnaA07g20190D, BnaC03g56280D,
BnaCnng23650D, BnaA09g51150D, BnaA07g08320D, BnaA07g36190D, BnaC09g19640D, BnaC03g47810D, BnaC09g52040D, BnaA09g44510D, BnaA01g02450D, BnaC04g51340D, BnaC09g46280D, BnaA05g18030D, BnaA01g08640D, BnaA02g28480D, BnaA08g21290D, BnaC05g06360D, BnaC01g34830D, BnaA04g14940D, BnaAnng01640D, BnaA07g11250D, BnaA03g26580D, BnaA06g01690D, BnaA10g21320D, BnaC01g08440D, BnaC01g26020D,
BnaA09g32330D, BnaC09g00800D, BnaA06g14210D, BnaA05g16610D, BnaA03g32440D, BNAA02G23580D, BnaC03g26270D, BnaA02g30310D, BnaCnng56480D, BnaA09g42670D, BnaA07g16240D, BnaC02g00320D, BnaA10g27760D, BnaC02g05720D, BnaC01g42730D, BnaA01g01930D, BnaC03g67920D, BnaA02g35860D, BnaC06g08850D, BnaCnng35860D, BnaC09g54130D, BnaA06g08970D, BnaA07g03680D, BnaC03g56270D, BnaA05g01640D,
BnaAnng06730D, BnaA08g20440D, BnaC04g55460D, BnaA01g05230D, BnaCnng66030D, BnaC05g10400D, BnaCnng25520D, BnaC08g28880D, BnaCnng05530D, BnaCnng60180D, BNACNNG31240D, BnaC07g19120D, BnaA04g22110D, BnaCnng10660D, BnaAnng09580D, BnaCnng04930D, BnaA03g17680D, BnaA03g14320D, BnaC03g69230D, BnaA05g18580D, BnaA04g07440D, BnaAnng01090D, BnaC02g05360D, BnaC03g47500D, BnaC08g33700D,
BnaC01g03270D, BnaC02g09460D, BnaCnng05940D, BnaC08g19590D, BnaC03g48950D, BnaA09g44080D, BnaA01g00030D, BnaA05g14430D, BnaA05g31390D, BnaA02g01040D, BnaC06g07150D, BnaC07g10330D, BnaA05g28820D, BnaCnng05930D, BnaC07g14350D, BnaC02g39760D, BnaC05g48920D, BnaA06g11250D, BnaA01g28530D, BnaA01g14200D, BnaC04g49800D, BnaCnng04780D, BnaC04g01280D, BnaC02g08130D, BnaCnng67380D,
BnaA09g24690D, BnaC01g09030D, BnaC06g22800D, BnaC03g68150D, BnaC03g53720D, BnaC03g08950D, BnaA07g01510D, BnaA03g03020D, BnaC04g51350D, BnaA06g09720D, BNAA06G06610D, BnaUnng03040D, BnaCnng78190D, BnaA10g04150D, BnaC01g37190D, BnaC04g07920D, BnaC03g07640D, BnaA05g11110D, BnaA01g19680D, BnaA05g29860D, BnaC02g26660D, BnaA10g11870D, BnaC04g52760D, BnaC02g10150D, BnaA06g29040D,
BnaC08g34760D, BnaC08g43470D, BnaC04g55770D, BnaC02g10140D, BnaC08g25390D, BnaA04g20960D, BnaA04g01900D, BnaC05g29230D, BnaA07g21840D, BnaC04g55980D, BnaA09g05860D, BnaA06g23940D, BnaA01g32490D, BnaC08g01430D, BnaA06g24120D, BnaA05g10640D, BnaA09g45900D, BnaA06g04180D, BnaA05g30300D, BnaA03g08480D, BnaAnng37770D, BnaC01g04280D, BnaA09g17670D, BnaC03g15160D, BnaA05g10060D,
BnaC07g26780D, BnaAnng28290D, BnaC01g37620D, BnaAnng29160D, BnaCnng53890D, BnaC07g03610D, BnaAnng35630D, BnaC08g47900D, BnaC02g02000D, BnaC08g31420D, BnaA03g03250D
